CDP-diacylglycerol biosynthesis in Theileria annulata

Class: Phospholipid metabolism. Proteins placed by automatic annotation (unreviewed entries).

Sub-pathway: CDP-diacylglycerol from sn-glycerol 3-phosphate
Step 3 of 3: phosphatidate cytidylyltransferase (EC 2.7.7.41). Genes: TA17300 (Q4UAN7)
  a 1,2-diacyl-sn-glycero-3-phosphate + CTP + H(+) = a CDP-1,2-diacyl-sn-glycerol + diphosphate [RHEA:16229]
